Phosphatidylglycerol biosynthesis in Cohnella nanjingensis

Class: Phospholipid metabolism. Proteins placed by automatic annotation (unreviewed entries).

Sub-pathway: phosphatidylglycerol from CDP-diacylglycerol
Step 1 of 2: CDP-diacylglycerol--glycerol-3-phosphate 1-phosphatidyltransferase (EC 2.7.8.5). Genes: H7C19_07875 (A0A7X0RQL3), pgsA (H7C19_19345, A0A7X0RSG6)
  a CDP-1,2-diacyl-sn-glycerol + sn-glycerol 3-phosphate = a 1,2-diacyl-sn-glycero-3-phospho-(1'-sn-glycero-3'-phosphate) + CMP + H(+) [RHEA:12593]
